One subsystem of EMBL GEMs Streptomyces flavidovirens DSM 40150, a genome-scale metabolic model of Streptomyces flavidovirens DSM 40150: 11 reactions and 8 genes.
The model file names no subsystems; reactions are grouped by the subsystem or pathway that their identifiers have in BiGG, VMH, KEGG or MetaCyc, so a group may be only a fragment of its pathway.

1. Stearoyl CoA desaturase  n C180CoA   n C181CoA, EC 1.14.19.1
   H+ + NADPH + O2 + Stearoyl-CoA (n-C18:0CoA) => 2 H2O + NADP+ + Octadecenoyl-CoA (n-C18:1CoA)  (cytosol)
   Genes: WP_028815536.1

2. FAO10
   ATP + 9 CoA + 7 FAD + 8 H2O + 8 NAD+ + Octadecenoate (n-C18:1) => 9 Acetyl-CoA + AMP + 7 FADH2 + 8 H+ + 8 NADH + Diphosphate  (cytosol)
   Genes: WP_028813185.1 and WP_028815418.1 and WP_028815544.1 and WP_028815545.1

3. FAO11
   ATP + 8 CoA + 6 FAD + 7 H2O + Hexadecenoate (n-C16:1) + 7 NAD+ => 8 Acetyl-CoA + AMP + 6 FADH2 + 7 H+ + 7 NADH + Diphosphate  (cytosol)
   Genes: WP_028813185.1 and WP_028815418.1 and WP_028815544.1 and WP_028815545.1

4. Fatty acid oxidation (n-C16:0)
   ATP + 8 CoA + 7 FAD + 7 H2O + Hexadecanoate (n-C16:0) + 7 NAD+ => 8 Acetyl-CoA + AMP + 7 FADH2 + 7 H+ + 7 NADH + Diphosphate  (cytosol)
   Genes: WP_028813185.1 and WP_028815418.1 and WP_028815544.1 and WP_028815545.1

5. Fatty acid synthase  n C140, EC 2.3.1.85
   Dodecanoate (n-C12:0) + 3 H+ + Malonyl-CoA + 2 NADPH => CO2 + CoA + H2O + 2 NADP+ + Tetradecanoate (n-C14:0)  (cytosol)
   Genes: WP_028811173.1

6. Fatty acid oxidation (tetradecanoate)
   ATP + 7 CoA + 6 FAD + 6 H2O + 6 NAD+ + Tetradecanoate (n-C14:0) => 7 Acetyl-CoA + AMP + 6 FADH2 + 6 H+ + 6 NADH + Diphosphate  (cytosol)
   Genes: WP_028813185.1 and WP_028815418.1 and WP_028815544.1 and WP_028815545.1

7. Malonyl-CoA Decarboxylase cytoplasmic, EC 4.1.1.9
   H+ + Malonyl-CoA => Acetyl-CoA + CO2  (cytosol)
   Genes: WP_028814189.1

8. PLCD
   H2O + Phosphatidyl 1D myo inositol => 1,2-Diacyl-sn-glycerol (dihexadecanoyl, n-C16:0) + H+ + 1D-myo-Inositol 1-phosphate  (cytosol)
   Genes: WP_028813233.1

9. PLIPA1E180, EC 3.1.1.32
   H2O + Phosphatidylethanolamine (dioctadecanoyl, n-C18:0) => 2-Acyl-sn-glycero-3-phosphoethanolamine (n-C18:0) + H+ + Octadecanoate (n-C18:0)  (cytosol)

10. Fatty acid oxidation (octadecanoate)
   ATP + 9 CoA + 8 FAD + 8 H2O + 8 NAD+ + Octadecanoate (n-C18:0) => 9 Acetyl-CoA + AMP + 8 FADH2 + 8 H+ + 8 NADH + Diphosphate  (cytosol)
   Genes: WP_028813185.1 and WP_028815418.1 and WP_028815544.1 and WP_028815545.1

11. FAS200
   3 H+ + Malonyl-CoA + 2 NADPH + Octadecanoate (n-C18:0) => CO2 + CoA + H2O + 2 NADP+ + Arachidic acid  (cytosol)

Subsystem: Fatty Acid Metabolism